# Endocytosis - Alteromonas stellipolaris R10SW13
KEGG pathway aaw04144
Organism: Alteromonas stellipolaris R10SW13 (Prokaryotes > Bacteria > other Gammaproteobacteria > Alteromonas)
Derived from the reference map by orthology, which does not show that the pathway is active here.
Class: Cellular Processes > Transport and catabolism

Genes:
* AVL56_16480: phospholipase [K01115; EC 3.1.4.4]
